Organism: Arachis duranensis
Source: PlantRegMap
Method: promoter motif matches that lie in conserved elements or pass the FunTFBS conservation filter

Targets with a functional binding site (FunTFBS) (28):
Aradu.UQR72, Aradu.NYP4Z, Aradu.W1BNF, Aradu.YVL4Q, Aradu.E3YCV, Aradu.B9ZHB, Aradu.KUT09, Aradu.YKM8J, Aradu.MV0DJ, Aradu.S166E, Aradu.V1XA0, Aradu.QAG9H, Aradu.X87GF, Aradu.I9VUF, Aradu.67MY8, Aradu.D785Q, Aradu.FCC2M, Aradu.DM4CY, Aradu.64QZ5, Aradu.N3NL4, Aradu.X65EF, Aradu.7K7BE, Aradu.Q9BED, Aradu.HL7S4, Aradu.MY5RT,
Aradu.T7TUD, Aradu.9645F, Aradu.J9JP2

Targets with a motif in a conserved element (32):
Aradu.99SFJ, Aradu.68GT1, Aradu.GJZ3I, Aradu.M93S5, Aradu.GZ2X7, Aradu.LKB1I, Aradu.R5E06, Aradu.VGM0B, Aradu.R7CTG, Aradu.70DQ7, Aradu.F5YFV, Aradu.R8LXW, Aradu.FKH48, Aradu.13SFN, Aradu.UZ3N1, Aradu.T44NR, Aradu.J4VEH, Aradu.BN6CK, Aradu.H8XF8, Aradu.C8NLV, Aradu.E3GVW, Aradu.CPZ9B, Aradu.3P8T6, Aradu.W2RXK, Aradu.4AV08,
Aradu.I1CLH, Aradu.1J44L, Aradu.YR0IE, Aradu.9L81W, Aradu.0YE33, Aradu.D6SVB, Aradu.B2YUE

Regulon: Aradu.BVL00 targets
